Pyruvate metabolism in Collinsella aerofaciens ERR2230122
Subsystem of AGORA2 Collinsella aerofaciens ERR2230122, a genome-scale metabolic model of Collinsella aerofaciens ERR2230122, version 2.01. It holds 16 reactions and 17 genes.

1. aldehyde dehydrogenase (aminoacetaldehyde, nad[c]), EC 1.2.1.3
   Aminoacetaldehyde + H2O + NAD+ ⇌ Glycine + 2 H+ + NADH  (cytosol)
   Genes: ERR2230122.contigs.RAST.CDS.459 or ERR2230122.contigs.RAST.CDS.476

2. acetaldehyde dehydrogenase (acetylating), EC 1.2.1.10
   Acetaldehyde + CoA + NAD+ ⇌ Acetyl-CoA + H+ + NADH  (cytosol)
   Genes: ERR2230122.contigs.RAST.CDS.1893

3. Acetyl-CoA:carbon-dioxide ligase (ADP-forming), EC 6.4.1.2
   Acetyl-CoA + Carboxybiotin-carboxyl-carrier protein → Holocarboxylase (biotin covalent bound to Lys residue of apoC) + Malonyl-CoA  (cytosol)
   Genes: ERR2230122.contigs.RAST.CDS.825 and unknown gene

4. Pyruvate-flavodoxin oxidoreductase (EC 1.2.7.-), EC 1.2.7.1
   Acetyl-CoA + CO2 + Reduced ferredoxin ⇌ CoA + Oxidized ferredoxin + H+ + Pyruvate  (cytosol)
   Genes: ERR2230122.contigs.RAST.CDS.274

5. D-Lactate Dehydrogenase, EC 1.1.1.28
   D-lactate + NAD+ ⇌ H+ + NADH + Pyruvate  (cytosol)

6. pyruvate formate lyase, EC 2.3.1.54
   CoA + Pyruvate → Acetyl-CoA + Formate  (cytosol)
   Genes: (ERR2230122.contigs.RAST.CDS.1322 or ERR2230122.contigs.RAST.CDS.1321) or ERR2230122.contigs.RAST.CDS.1315

7. phosphotransacetylase, EC 2.3.1.8
   Acetyl-CoA + phosphate ⇌ Acetyl phosphate + CoA  (cytosol)
   Genes: ERR2230122.contigs.RAST.CDS.691

8. acetate kinase, EC 2.7.2.1
   Acetate + ATP ⇌ Acetyl phosphate + ADP  (cytosol)
   Genes: ERR2230122.contigs.RAST.CDS.693 or ERR2230122.contigs.RAST.CDS.692

9. acylphosphatase (2), EC 3.6.1.7
   Acetyl phosphate + H2O → Acetate + H+ + phosphate  (cytosol)
   Genes: ERR2230122.contigs.RAST.CDS.628

10. Formate-hydrogen lyase, EC 1.2.1.2, 1.12.1.2
   Formate + H+ → CO2 + Hydrogen  (cytosol)

11. alcohol dehydrogenase (glycerol), EC 1.1.1.1
   D-Glyceraldehyde + H+ + NADH ⇌ Glycerol + NAD+  (cytosol)
   Genes: ERR2230122.contigs.RAST.CDS.1893 or ERR2230122.contigs.RAST.CDS.477

12. Hydroxyacylglutathione Hydrolase, EC 3.1.2.6
   H2O + (R)-S-lactoylglutathionate(1-) → Reduced glutathione + H+ + D-lactate  (cytosol)
   Genes: ERR2230122.contigs.RAST.CDS.430

13. L-Lactate dehydrogenase, irreversible
   2 Ferricytochrome c + L-lactate → 2 Ferrocytochrome C + 2 H+ + Pyruvate  (cytosol)
   Genes: ERR2230122.contigs.RAST.CDS.723 or ERR2230122.contigs.RAST.CDS.1979

14. L-Lactate dehydrogenase (ubiquinone), EC 1.1.2.3
   L-lactate + Ubiquinone-8 → Pyruvate + Ubiquinol-8  (cytosol)
   Genes: ERR2230122.contigs.RAST.CDS.723 or ERR2230122.contigs.RAST.CDS.1979

15. L-Lactate dehydrogenase (menaquinone), EC 1.1.2.3
   L-lactate + Menaquinone 8 → Menaquinol 8 + Pyruvate  (cytosol)
   Genes: ERR2230122.contigs.RAST.CDS.1979 or ERR2230122.contigs.RAST.CDS.723

16. phosphoenolpyruvate carboxylase, reversible, EC 4.1.1.31
   H+ + Oxaloacetate + phosphate ⇌ CO2 + H2O + Phosphoenolpyruvate  (cytosol)
   Genes: ERR2230122.contigs.RAST.CDS.575